RNA processing > messenger ribonucleoparticle (mRNP) export > TREX/THO mRNP trafficking complex > THO subcomplex > component THOC6
Micromonas commoda, MapMan bin assignment (PLAZA 5.0)

Identifier: 16.10.1.1.5
Parent bin: RNA processing > messenger ribonucleoparticle (mRNP) export > TREX/THO mRNP trafficking complex > THO subcomplex

Genes assigned to this bin (1):
- MCO14G146
